Organism: Saccharopolyspora hirsuta. Proteins placed by automatic annotation (unreviewed entries).

Sub-pathway: L-homocysteine from S-adenosyl-L-homocysteine
Step 1 of 1: adenosylhomocysteinase (EC 3.13.2.1). Genes: F1721_19300 (A0A5M7BQ83), ahcY (F1721_02630, A0A5M7CAC4)
  S-adenosyl-L-homocysteine + H2O = L-homocysteine + adenosine [RHEA:21708]

Pathway: L-homocysteine biosynthesis (amino-acid biosynthesis) in Saccharopolyspora hirsuta.
